KBase model GCF_000251105.1, a genome-scale metabolic model of Methanocella conradii HZ254: subsystems with one or two reactions
The model file names no subsystems; reactions are grouped by the subsystem or pathway that their identifiers have in BiGG, VMH, KEGG or MetaCyc, so a group may be only a fragment of its pathway.

Benzoate degradation
- NADP + (S)-3-Hydroxybutyryl-CoA ⇌ NADPH + H+ + Acetoacetyl-CoA in the cytosol. (S)-3-Hydroxybutanoyl-CoA:NADP+ oxidoreductase (EC 1.1.1.157), encoded by MTC_RS07245.

Pentose and glucuronate interconversions
- H2O + 2 NAD + UDP-glucose ⇌ 2 NADH + 3 H+ + UDPglucuronate in the cytosol. UDP-glucose:NAD+ 6-oxidoreductase (EC 1.1.1.22), encoded by MTC_RS07215.

Methionine Metabolism
- L-Serine + Homocysteine ⇌ H2O + Cystathionine in the cytosol. L-Serine hydro-lyase (adding homocysteine) (EC 4.2.1.22), encoded by MTC_RS12675.

Transport, extracellular
- L-Proline [extracellular space] + Na+ [extracellular space] ⇌ L-Proline [cytosol] + Na+ [cytosol]. Na+/Proline-L symporter, encoded by MTC_RS07400.
- Ca2+ [cytosol] + H+ [extracellular space] ⇌ Ca2+ [extracellular space] + H+ [cytosol]. calcium transport in/out via proton antiporter (EC 2.A.19.-.-), encoded by cax.

Cysteine Metabolism
- H2S2O3 + O-Acetyl-L-serine + trdrd → Acetate + H+ + Sulfite + L-Cysteine + trdox in the cytosol. O3-acetyl-L-serine:thiosulfate 2-amino-2-carboxyethyltransferase (reducing, L-cysteine-forming) (EC 2.5.1.47, 2.5.1.49), encoded by MTC_RS12680.

Glycerolipid metabolism
- NAD + Glycerol ⇌ NADH + H+ + Glycerone in the cytosol. glycerol:NAD+ 2-oxidoreductase (EC 1.1.1.6), encoded by MTC_RS09290 and MTC_RS00095.

Transport, Vacuolar
- H2O [cytosol] → H2O [extracellular space]. H2Ot5, no gene assigned.

Purine and Pyrimidine Biosynthesis
- S-Dihydroorotate + Menaquinone 8 → Orotate + Menaquinol 8 in the cytosol. dihydroorotic acid (menaquinone-8) (EC 1.3.3.1), encoded by MTC_RS05050 and MTC_RS05055.

Carbon fixation in photosynthetic organisms
- Sedoheptulose 1,7-bisphosphate ⇌ Glycerone-phosphate + D-Erythrose4-phosphate in the cytosol. Sedoheptulose 1,7-bisphosphate D-glyceraldehyde-3-phosphate-lyase (EC 4.1.2.-, 4.1.2.13), encoded by MTC_RS12470.
- D-fructose-6-phosphate + Glyceraldehyde3-phosphate → D-Xylulose5-phosphate + D-Erythrose4-phosphate in the cytosol. D-Fructose 6-phosphate:D-glyceraldehyde-3-phosphate glycolaldehyde transferase (EC 2.2.1.1), no gene assigned.

Peptidoglycan Metabolism
- ATP + NH3 + Undecaprenyl-diphospho-N-acetylmuramoyl-(N-acetylglucosamine)-L-alanyl-D-glutamyl-L-lysyl-D-alanyl-D-alanine → ADP + Phosphate + H+ + Undecaprenyl-diphospho-N-acetylmuramoyl-(N-acetylglucosamine)-L-alanyl-D-glutaminyl-L-lysyl-D-alanyl-D-alanine in the cytosol. Undecaprenyl-diphospho-N-acetylmuramoyl-(N-acetylglucosamine)- (EC 6.3.1.2), encoded by glnA and glnA.

Synthesis and degradation of ketone bodies
- H2O + Acetyl-CoA + Acetoacetyl-CoA → CoA + H+ + HMG-CoA in the cytosol. acetyl-CoA:acetoacetyl-CoA C-acetyltransferase (thioester-hydrolysing, carboxymethyl-forming) (EC 2.3.3.10, 4.1.3.5), encoded by MTC_RS12200.

Lipoic acid metabolism
- ATP + Lipoate ⇌ PPi + Lipoyl-AMP in the cytosol. ATP:lipoate adenylyltransferase (EC 2.7.7.63), encoded by MTC_RS09450.

superpathway of chorismate metabolism
- H2O + GTP → Formate + H+ + 7,8-Dihydroneopterin 3'-triphosphate in the cytosol. GTP 7,8-8,9-dihydrolase (EC 3.5.4.16), encoded by mptA and mptA.
- 1-4-Dihydroxy-2-naphthoate + Farnesylfarnesylgeraniol → CO2 + PPi + 2-Demethylmenaquinol 8 in the cytosol. 1,4-dihydroxy-2-naphthoate octaprenyltransferase (EC 2.5.1.74), no gene assigned.

Lysine degradation
- 2-Oxo-6-aminocaproate → H2O + H+ + delta1-Piperideine-2-carboxylate in the cytosol. 6-Amino-2-oxohexanoate cyclation, no gene assigned.
- L-Lysine ⇌ L-beta-Lysine in the cytosol. L-Lysine 2,3-aminomutase (EC 5.4.3.2), encoded by kamA and MTC_RS12640 and MTC_RS12645.

Citric Acid Cycle
- Fumarate + Menaquinol 8 ⇌ Succinate + Menaquinone 8 in the cytosol. fumarate reductase (EC 1.3.99.1), encoded by MTC_RS11275.
- Fumarate + 2-Demethylmenaquinol 8 ⇌ Succinate + 2-Demethylmenaquinone 8 in the cytosol. fumarate reductase (EC 1.3.99.1), encoded by MTC_RS11275.

Oxidoreduction of electron transfer metabolites
- NADH [cytosol] + 4.5 H+ [cytosol] + Ubiquinone-8 [cytosol] ⇌ NAD [cytosol] + 3.5 H+ [extracellular space] + Ubiquinol-8 [cytosol]. NADH dehydrogenase (ubiquinone-8 & 3.5 protons) (EC 1.6.5.3), encoded by MTC_RS02420 and MTC_RS02415.

rubber biosynthesis
- Isopentenyldiphosphate + Farnesyldiphosphate → PPi + H+ + trans,trans,cis-Geranylgeranyl diphosphate in the cytosol. Farnesyl diphosphate:Isopentenyl diphosphate farnesyl cistransferase (EC 2.5.1.-), encoded by MTC_RS02375.

Glutathione metabolism
- H2O + Cys-Gly ⇌ Glycine + L-Cysteine in the cytosol. L-cysteinylglycine dipeptidase (EC 3.4.11.1, 3.4.11.2, 3.4.11.23), encoded by (map and map) or MTC_RS10495.
- L-Glutamate + Cys-Gly → H2O + GSH in the cytosol. glutathione gamma-glutamylaminopeptidase (EC 2.3.2.2, 3.4.19.13), no gene assigned.

adenosylcobalamin biosynthesis II (aerobic)
- S-Adenosyl-L-methionine + UroporphyrinogenIII ⇌ S-Adenosyl-homocysteine + H+ + Precorrin 1 in the cytosol. S-adenosyl-L-methionine:uroporphyrinogen-III C-methyltransferase (EC 2.1.1.107), encoded by cobA.
- S-Adenosyl-L-methionine + Precorrin 1 ⇌ S-Adenosyl-homocysteine + Precorrin 2 in the cytosol. S-adenosyl-L-methionine:precorrin-1 C-methyltransferase (EC 2.1.1.107), encoded by cobA.

Butanoate metabolism
- ATP + CoA + Acetoacetate → PPi + AMP + H+ + Acetoacetyl-CoA in the cytosol. Acetoacetate:CoA ligase (AMP-forming) (EC 6.2.1.16), encoded by MTC_RS09470.

Citrate cycle (TCA cycle)
- L-Malate ⇌ H2O + Fumarate in the cytosol. (S)-malate hydro-lyase (fumarate-forming) (EC 4.2.1.2), encoded by MTC_RS04510 and MTC_RS04505.
- ATP + CoA + Succinate → ADP + Phosphate + Succinyl-CoA in the cytosol. Succinate:CoA ligase (ADP-forming) (EC 6.2.1.5), no gene assigned.

aerobic respiration I (cytochrome c)
- Succinate + Ubiquinone-8 ⇌ Fumarate + Ubiquinol-8 in the cytosol. fumarate reductase complex (i.e. FRD, involved in anaerobic respiration, repressed in aerobic respiration) (EC 1.3.5.1, 1.3.99.1), encoded by MTC_RS11275.

long-chain fatty acid activation
- ATP + CoA + ocdca ⇌ PPi + AMP + H+ + strcoa in the cytosol. acyl-coenzyme A ligase (EC 6.2.1.3), encoded by MTC_RS09470.
- ATP + CoA + Myristic acid → PPi + AMP + H+ + Myristoyl-CoA in the cytosol. acyl-coenzyme A ligase (EC 6.2.1.3), encoded by MTC_RS09470.

Valine, leucine, and isoleucine metabolism
- NAD + 3-Hydroxyisobutyrate ⇌ NADH + H+ + 3-Oxo-2-methylpropanoate in the cytosol. 3-Hydroxy-2-methylpropanoate:NAD+ oxidoreductase (EC 1.1.1.31), encoded by MTC_RS07245.
- NAD + 2-Isopropylmalate → NADH + CO2 + 4MOP in the cytosol. 3-isopropylmalate dehydrogenase, no gene assigned.

Carbon fixation pathways in prokaryotes
- Fumarate + FADH2 → FAD + Succinate + H+ in the cytosol. Succinate:(acceptor) oxidoreductase (EC 1.3.99.1), encoded by MTC_RS11275.

Channel-type facilitator
- H+ [extracellular space] + K+ [cytosol] ⇌ H+ [cytosol] + K+ [extracellular space]. potassium transport out via proton antiport (EC 2.A.37.-.-), encoded by MTC_RS04710 or MTC_RS04715.

Nucleotide Metabolism
- AMP + Triphosphate ⇌ ADP + PPi in the cytosol. adenylate kinase (Inorganic triphosphate), encoded by MTC_RS06700.

arsenic detoxification (mammals)
- Arsenite [cytosol] ⇌ Arsenite [extracellular space]. arsenite transporter via uniport, encoded by MTC_RS12075.

superpathway of histidine, purine, and pyrimidine biosynthesis
- S-Dihydroorotate + Ubiquinone-8 → Orotate + Ubiquinol-8 in the cytosol. (S)-dihydroorotate:quinone oxidoreductase (EC 1.3.3.1, 1.3.5.2), encoded by MTC_RS05050 and MTC_RS05055.

sedoheptulose bisphosphate bypass
- ATP + Sedoheptulose7-phosphate ⇌ ADP + H+ + Sedoheptulose 1,7-bisphosphate in the cytosol. ATP:Sedoheptulose 7-phosphate 1-phosphotransferase (EC 2.7.1.11), encoded by MTC_RS07940 and MTC_RS12475.

superpathway of purine nucleotides de novo biosynthesis II
- ATP + Formate + GAR → ADP + Phosphate + H+ + N-Formyl-GAR in the cytosol. glycinamide ribonucleotide transformylase (EC 2.1.2.-), encoded by purT.

Fatty acid activation
- ATP + CoA + octadecenoate ⇌ PPi + AMP + Octadecenoyl-CoA in the cytosol. fatty-acid--CoA ligase (octadecenoate), encoded by MTC_RS09470.

Fatty acid synthesis
- 8 H2O + 16 NADP + 7 CO2 + 7 ACP + Octadecanoyl-ACP → 16 NADPH + 15 H+ + Acetoacetyl-ACP + 7 Malonyl-acyl-carrierprotein- in the cytosol. Fatty acid biosynthesis (n-C18:0), no gene assigned.

Toluene degradation
- H2O + NADP + p-Hydroxybenzaldehyde → NADPH + 2 H+ + 4-Hydroxybenzoate in the cytosol. 4-Hydroxybenzaldehyde:NADP+ oxidoreductase (EC 1.2.1.7), no gene assigned.

Starch and sucrose metabolism
- D-Glucose + D-glucose-6-phosphate → H2O + Trehalose 6-phosphate in the cytosol. alpha,alpha-Trehalose-6-phosphate phosphoglucohydrolase (EC 3.2.1.122, 3.2.1.93), no gene assigned.

Cofactor Metabolism
- 4-Oxobutanoate + Isochorismate → Pyruvate + SHCHC in the cytosol. 2-succinyl-6-hydroxy-2,4-cyclohexadiene-1-carboxylate synthase, no gene assigned.

Caffeine metabolism
- H2O + NADP + Formaldehyde + XAN → NADPH + O2 + H+ + 3-Methylxanthine in the cytosol. rxn07758 (EC 1.13.12.-), no gene assigned.
- H2O + NADP + Formaldehyde + 3-Methylxanthine → NADPH + O2 + H+ + Theophylline in the cytosol. rxn07764 (EC 1.13.12.-), no gene assigned.

Teichoic acid biosynthesis
- Isopentenyldiphosphate + all-trans-Hexaprenyl diphosphate → PPi + H+ + all-trans-Heptaprenyl diphosphate in the cytosol. trans-hexaprenyltranstransferase (EC 2.5.1.-, 2.5.1.30), no gene assigned.

Cell Envelope Biosynthesis
- ACP + tetradecenoate → H2O + Tetradecenoyl-ACP in the cytosol. fatty-acyl-ACP hydrolase (EC 3.1.2.14), no gene assigned.

L-isoleucine degradation I
- NAD + CoA + 3MOP → NADH + CO2 + 2-Methylbutyryl-CoA in the cytosol. (S)-3-methyl-2-oxopentanoate:NAD+ 2-oxidoreductase (CoA-methylbutanoylating) (EC 1.2.1.-, 1.2.1.25), no gene assigned.

L-lysine biosynthesis I
- Pyruvate + L-Aspartate4-semialdehyde → 2 H2O + H+ + Dihydrodipicolinate in the cytosol. L-Aspartate-4-semialdehyde hydro-lyase (adding pyruvate and cyclizing) (EC 4.2.1.52), no gene assigned.

trehalose biosynthesis I
- UDP + Trehalose 6-phosphate → UDP-glucose + D-glucose-6-phosphate in the cytosol. UDPglucose:D-glucose-6-phosphate 1-alpha-D-glucosyltransferase (EC 2.4.1.15), no gene assigned.

Sulfur metabolism
- Sulfate + 3 H+ + 2 Cytochrome c2+ → H2O + Sulfite + 2 Cytochrome c3+ in the cytosol. Sulfite:ferricytochrome-c oxidoreductase (EC 1.8.2.1), no gene assigned.

Threonine and Lysine Metabolism
- NADPH + NH3 + 2 H+ + tetrahydrodipicolinate → NADP + meso-2,6-Diaminopimelate in the cytosol. diaminopimelate dehydrogenase, no gene assigned.

Lipid A-core biosynthesis (E. coli K-12)
- 3 H+ + kdo2-lipid a + ADP-L-glycero-D-manno-heptose → ADP + heptosyl-kdo2-lipidA in the cytosol. heptosyltransferase I (LPS core synthesis) (EC 2.4.-.-), no gene assigned.
- ADP-L-glycero-D-manno-heptose + heptosyl-kdo2-lipidA → ADP + heptosyl-heptosyl-kdo2-lipidA in the cytosol. heptosyltransferase II (LPS core synthesis) (EC 2.-.-.-), no gene assigned.

Central Metabolism
- CO2 + H+ + Succinyl-CoA + Reducedferredoxin → CoA + 2-Oxoglutarate + Oxidizedferredoxin in the cytosol. 2-oxoglutarate synthase (rev) (EC 1.2.7.3), no gene assigned.

superpathway of (Kdo)2-lipid A biosynthesis
- D-Ribulose5-phosphate → D-Arabinose5-phosphate in the cytosol. D-arabinose-5-phosphate aldose-ketose-isomerase (EC 5.3.1.13), no gene assigned.

UTP and CTP dephosphorylation II
- 2 Phosphate + 3 H+ + UMP → 2 H2O + UTP in the cytosol. ATP diphosphohydrolase (phosphate-forming) (EC 3.6.1.5), no gene assigned.

Nucleotide Salvage Pathway
- 2 Phosphate + 3 H+ + GMP → 2 H2O + GTP in the cytosol. GTP diphosphohydrolase, no gene assigned.

D-Alanine metabolism
- ATP + 2 D-Alanine → ADP + Phosphate + H+ + Ala-Ala in the cytosol. D-AlanineD-Alanine ligase (ADP-forming) (EC 6.3.2.4), no gene assigned.

Fatty Acid Metabolism
- 2 H2O + NADP + Octadecenoyl-CoA → NADPH + O2 + 2 H+ + strcoa in the cytosol. stearoyl-CoA desaturase (n-C18:0CoA -> n-C18:1CoA), no gene assigned.

1,3-propanediol biosynthesis (engineered)
- D-Glucose [extracellular space] + H+ [extracellular space] → D-Glucose [cytosol] + H+ [cytosol]. D-glucose transport in via proton symport, no gene assigned.

L-leucine degradation I
- NAD + CoA + 4MOP → NADH + CO2 + Isovaleryl-CoA in the cytosol. 4-methyl-2-oxopentanoate:NAD+ oxidoreductase (CoA-mehtylpropanoylating) (EC 1.2.1.25), no gene assigned.

beta-Alanine metabolism
- L-Aspartate + H+ → CO2 + beta-Alanine in the cytosol. L-aspartate 1-carboxy-lyase (beta-alanine-forming) (EC 4.1.1.11, 4.1.1.15), no gene assigned.
- ATP + beta-Alanine + Pantoate → PPi + AMP + 2 H+ + PAN in the cytosol. (R)-Pantoate:beta-alanine ligase (AMP-forming) (EC 6.3.2.1), no gene assigned.